Organism: Actinomyces ruminicola. Proteins placed by automatic annotation (unreviewed entries).

Other members. Genes: SAMN05216355_12033 (A0A1H0EZ25)

Pathway: protein glycosylation (protein modification) in Actinomyces ruminicola.
